Organism: Spirosoma pollinicola. Proteins placed by automatic annotation (unreviewed entries).

Sub-pathway: L-cysteine from L-homocysteine and L-serine
Step 1 of 2: cystathionine beta-synthase (EC 4.2.1.22). Genes: CWM47_15965 (A0A2K8Z022)
  L-homocysteine + L-serine = L,L-cystathionine + H2O [RHEA:10112]

Sub-pathway: L-cysteine from L-serine
Step 2 of 2: cysteine synthase (EC 2.5.1.47). Genes: cysM (CWM47_16110, A0A2K8Z007)
  O-acetyl-L-serine + hydrogen sulfide = L-cysteine + acetate [RHEA:14829]

Pathway: L-cysteine biosynthesis (amino-acid biosynthesis) in Spirosoma pollinicola.
